MapMan bin: External stimuli response > symbiont > symbiosis signalling pathway > CCaMK-IPD3 kinase complex > component CCaMK
Species: Erigeron canadensis
Database: MapMan bin assignment (PLAZA 5.0)
Identifier: 26.10.1.5.1
Parent bin: External stimuli response > symbiont > symbiosis signalling pathway > CCaMK-IPD3 kinase complex

Genes assigned to this bin (1):
- ECA232G4524
